Organism: Olea europaea
Source: MapMan bin assignment (PLAZA 5.0)

Genes assigned to this bin (5):
Oeu024396.1 Oeu012019.1 Oeu034852.1 Oeu037423.1 Oeu012021.1

MapMan bin: Protein biosynthesis > translation initiation > mRNA loading > eIF4F mRNA unwinding complex > component eIF4G
Identifier: 17.4.2.3.2
Parent bin: Protein biosynthesis > translation initiation > mRNA loading > eIF4F mRNA unwinding complex
